A KEGG organism pathway
Organism: Salinivibrio proteolyticus (Prokaryotes > Bacteria > other Gammaproteobacteria > Salinivibrio)
The steps and any description are KEGG's general ones. This genome's genes are matched to them by orthology.

## Genes
* rnc (N7E60_02910): ribonuclease III [K03685; EC 3.1.26.3]
* orn (N7E60_12835): oligoribonuclease [K13288; EC 3.1.-.-]

Name of this pathway: Ribosome biogenesis in eukaryotes - Salinivibrio proteolyticus
KEGG pathway spro03008
Class: Genetic Information Processing > Translation
